Purine metabolism in unclassified Bacteroidales (metagenomic species pangenome msp_0743)
Subsystem of Gut microbiome atlas model msp_0743, a genome-scale metabolic model of unclassified Bacteroidales (metagenomic species pangenome msp_0743). It holds 57 reactions.
The model file names no subsystems; reactions are grouped by the subsystem or pathway that their identifiers have in BiGG, VMH, KEGG or MetaCyc, so a group may be only a fragment of its pathway.

1. ATP:AMP phosphotransferase, EC 2.7.4.3
   ATP + AMP ⇌ 2 ADP  (cytosol)

2. ATP:carbamate phosphotransferase, EC 2.7.2.2
   ATP + CO2 + NH3 ⇌ ADP + H+ + Carbamoylphosphate  (cytosol)

3. AMP phosphoribohydrolase, EC 3.2.2.4
   H2O + AMP ⇌ ribose-5-phosphate + Adenine  (cytosol)

4. AMP:pyrophosphate phosphoribosyltransferase, EC 2.4.2.7, 2.4.2.8
   PRPP + Adenine → PPi + AMP  (cytosol)

5. Adenine aminohydrolase, EC 3.5.4.2
   H2O + H+ + Adenine → NH3 + HYXN  (cytosol)

6. IMP:pyrophosphate phosphoribosyltransferase, EC 2.4.2.8
   PRPP + HYXN → PPi + IMP  (cytosol)

7. Inosine 5'-monophosphate phosphohydrolase, EC 3.1.3.5, 3.1.3.5
   H2O + IMP → Phosphate + H+ + Inosine  (cytosol)

8. inosine:orthophosphate ribosyltransferase, EC 2.4.2.1, 2.4.2.15
   Phosphate + H+ + Inosine ⇌ HYXN + Ribose 1-phosphate  (cytosol)

9. Deoxyinosine:orthophosphate ribosyltransferase, EC 2.4.2.1, 2.4.2.4
   Phosphate + H+ + Deoxyinosine ⇌ HYXN + deoxyribose-1-phosphate  (cytosol)

10. Deoxyguanosine:orthophosphate ribosyltransferase, EC 2.4.2.1, 2.4.2.4
   Phosphate + H+ + Deoxyguanosine ⇌ Guanine + deoxyribose-1-phosphate  (cytosol)

11. GMP:pyrophosphate phosphoribosyltransferase, EC 2.4.2.7, 2.4.2.8, 2.4.2.22
   PRPP + Guanine → PPi + GMP  (cytosol)

12. ATP:(d)GMP phosphotransferase, EC 2.7.4.8
   ATP + GMP ⇌ ADP + GDP  (cytosol)

13. Guanosine 5'-monophosphate phosphohydrolase, EC 3.1.3.5, 3.1.3.5
   H2O + GMP → Phosphate + H+ + Guanosine  (cytosol)

14. guanosine:orthophosphate ribosyltransferase, EC 2.4.2.1, 2.4.2.15
   Phosphate + H+ + Guanosine ⇌ Guanine + Ribose 1-phosphate  (cytosol)

15. Adenosine:orthophosphate ribosyltransferase, EC 2.4.2.1
   Phosphate + H+ + Adenosine ⇌ Adenine + Ribose 1-phosphate  (cytosol)

16. Deoxyadenosine:orthophosphate ribosyltransferase, EC 2.4.2.1, 2.4.2.4
   Phosphate + H+ + Deoxyadenosine ⇌ Adenine + deoxyribose-1-phosphate  (cytosol)

17. Xanthosine:orthophosphate ribosyltransferase, EC 2.4.2.1
   Phosphate + H+ + Xanthosine ⇌ XAN + Ribose 1-phosphate  (cytosol)

18. XMP:pyrophosphate phosphoribosyltransferase, EC 2.4.2.22, 2.4.2.8
   PRPP + XAN → PPi + XMP  (cytosol)

19. IMP:NAD+ oxidoreductase, EC 1.1.1.205
   H2O + NAD + IMP ⇌ NADH + H+ + XMP  (cytosol)

20. Xanthosine-5'-phosphate:ammonia ligase (AMP-forming), EC 6.3.4.1, 6.3.5.2
   ATP + NH3 + XMP ⇌ PPi + AMP + H+ + GMP  (cytosol)

21. Xanthosine-5'-phosphate:L-glutamine amido-ligase (AMP-forming), EC 6.3.5.2
   H2O + ATP + L-Glutamine + XMP → PPi + AMP + L-Glutamate + H+ + GMP  (cytosol)

22. Xanthosine 5'-phosphate phosphohydrolase, EC 3.1.3.5, 3.1.3.5
   H2O + XMP → Phosphate + H+ + Xanthosine  (cytosol)

23. IMP 1,2-hydrolase (decyclizing), EC 3.5.4.10
   H2O + IMP ⇌ FAICAR  (cytosol)

24. IMP:L-aspartate ligase (GDP-forming), EC 6.3.4.4
   GTP + L-Aspartate + IMP ⇌ Phosphate + GDP + 2 H+ + Adenylosuccinate  (cytosol)

25. N6-(1,2-Dicarboxyethyl)AMP AMP-lyase, EC 4.3.2.2
   Adenylosuccinate ⇌ AMP + Fumarate  (cytosol)

26. 1-(5'-Phosphoribosyl)-5-amino-4-(N-succinocarboxamide)-imidazole, EC 4.3.2.2
   SAICAR ⇌ Fumarate + AICAR  (cytosol)

27. 10-Formyltetrahydrofolate:5'-phosphoribosyl-5-amino-4-, EC 2.1.2.3
   10-Formyltetrahydrofolate + AICAR → Tetrahydrofolate + FAICAR  (cytosol)

28. Adenosine 5'-monophosphate phosphohydrolase, EC 3.1.3.5, 3.1.3.5
   H2O + AMP → Phosphate + H+ + Adenosine  (cytosol)

29. ATP:adenosine 5'-phosphotransferase, EC 2.7.1.20, 2.7.1.74
   ATP + Adenosine → ADP + AMP  (cytosol)

30. Adenosine 3',5'-phosphate 5'-nucleotidohydrolase, EC 3.1.4.17
   H2O + cAMP → AMP  (cytosol)

31. Guanosine 5'-triphosphate pyrophosphohydrolase, EC 3.6.1.8, 3.6.1.19
   H2O + GTP → PPi + GMP  (cytosol)

32. ATP:GTP 3'-pyrophosphotransferase, EC 2.7.6.5
   ATP + GTP → AMP + Guanosine 5'-triphosphate,3'-diphosphate  (cytosol)

33. Guanosine 3'-diphosphate 5'-triphosphate 5'-phosphohydrolase, EC 3.6.1.11, 3.6.1.40
   H2O + Guanosine 5'-triphosphate,3'-diphosphate → Phosphate + H+ + Guanosine 3',5'-bis(diphosphate)  (cytosol)

34. ATP:adenylylsulfate 3'-phosphotransferase, EC 2.7.1.25
   ATP + APS → ADP + 3-phosphoadenylylsulfate  (cytosol)

35. Inosine 5'-triphosphate pyrophosphohydrolase, EC 3.6.1.8, 3.6.1.19
   H2O + ITP → PPi + IMP  (cytosol)

36. ADPribose ribophosphohydrolase, EC 3.6.1.13
   H2O + ADPribose → AMP + ribose-5-phosphate  (cytosol)

37. 5-Phosphoribosylamine:pyrophosphate phosphoribosyltransferase, EC 2.4.2.14
   H2O + L-Glutamine + PRPP → PPi + L-Glutamate + 5-Phosphoribosylamine  (cytosol)

38. 5-Phospho-D-ribosylamine:glycine ligase (ADP-forming), EC 6.3.4.13
   ATP + Glycine + 5-Phosphoribosylamine → ADP + Phosphate + H+ + GAR  (cytosol)

39. 10-Formyltetrahydrofolate:5'-phosphoribosylglycinamide, EC 2.1.2.2
   10-Formyltetrahydrofolate + GAR → H+ + Tetrahydrofolate + N-Formyl-GAR  (cytosol)

40. 5'-Phosphoribosylformylglycinamide:L-glutamine amido-ligase, EC 6.3.5.3
   H2O + ATP + L-Glutamine + N-Formyl-GAR → ADP + Phosphate + L-Glutamate + H+ + 5'-Phosphoribosylformylglycinamidine  (cytosol)

41. 2-(Formamido)-N1-(5-phosphoribosyl)acetamidine cyclo-ligase, EC 6.3.3.1
   ATP + 5'-Phosphoribosylformylglycinamidine ⇌ ADP + Phosphate + H+ + AIR  (cytosol)

42. APS:ATP adenylyltransferase, EC 2.7.7.53
   ATP + APS → Sulfate + H+ + AppppA  (cytosol)

43. ADP:ATP adenylyltransferase, EC 2.7.7.53
   Phosphate + H+ + AppppA → ATP + ADP  (cytosol)

44. XTP pyrophosphohydrolase, EC 3.6.1.19
   H2O + XTP → PPi + XMP  (cytosol)

45. 2'-Deoxyinosine-5'-triphosphate pyrophosphohydrolase, EC 3.6.1.19
   H2O + dITP → PPi + dIMP  (cytosol)

46. 2',3'-Cyclic AMP 3'-nucleotidohydrolase, EC 3.1.4.16
   H2O + 2',3'-Cyclic AMP → 3'-AMP  (cytosol)

47. 3'-Adenosine monophosphate phosphohydrolase, EC 3.1.3.6
   H2O + 3'-AMP → Phosphate + H+ + Adenosine  (cytosol)

48. 1-(5-Phosphoribosyl)-5-amino-4-carboxyimidazole:L-aspartate ligase, EC 6.3.2.6
   ATP + L-Aspartate + 5'-Phosphoribosyl-4-carboxy-5-aminoimidazole → ADP + Phosphate + 2 H+ + SAICAR  (cytosol)

49. 2',3'-Cyclic GMP 3'-nucleotidohydrolase, EC 3.1.4.16
   H2O + 2',3'-Cyclic GMP → Gp  (cytosol)

50. Guanosine 3'-phosphate phosphohydrolase, EC 3.1.3.6
   H2O + Gp → Phosphate + H+ + Guanosine  (cytosol)

51. 5-carboxyamino-1-(5-phospho-D-ribosyl)imidazole carboxymutase, EC 5.4.99.18
   5'-Phosphoribosyl-4-carboxy-5-aminoimidazole → H+ + 5-phosphoribosyl-5-carboxyaminoimidazole  (cytosol)

52. Ribonucleotide reductase: GDP, EC 1.17.4.1
   GDP + trdrd → H2O + dGDP + trdox  (cytosol)

53. ATP:(d)GMP phosphotransferase, EC 2.7.4.12, 2.7.4.8
   ATP + dGMP ⇌ ADP + dGDP  (cytosol)

54. Ribonucleotide reductase: GTP, EC 1.17.4.2
   GTP + trdrd → H2O + dGTP + trdox  (cytosol)

55. 2'-Deoxyguanosine 5'-triphosphate pyrophosphohydrolase, EC 3.6.1.19
   H2O + dGTP → PPi + dGMP  (cytosol)

56. 2'-Deoxyguanosine 5'-monophosphate phosphohydrolase, EC 3.1.3.5, 3.1.3.5
   H2O + dGMP → Phosphate + H+ + Deoxyguanosine  (cytosol)

57. dGTP triphosphohydrolase, EC 3.1.5.1
   H+ + Deoxyguanosine + Triphosphate → H2O + dGTP  (cytosol)